CTP biosynthesis via salvage pathway in Liquorilactobacillus nagelii

Class: Pyrimidine metabolism. Proteins placed by automatic annotation (unreviewed entries).

Sub-pathway: CTP from cytidine
Step 1 of 3: uridine/cytidine kinase (EC 2.7.1.48). Genes: udk (BSQ50_06800, A0A3S6QW35)
  uridine + ATP = UMP + ADP + H(+) [RHEA:16825]
  cytidine + ATP = CMP + ADP + H(+) [RHEA:24674]
